KBase model GCF_000213215.1: Arginine and proline metabolism
Organism: Acidianus hospitalis W1
14 reactions and 11 genes.
The model file names no subsystems; reactions are grouped by the subsystem or pathway that their identifiers have in BiGG, VMH, KEGG or MetaCyc, so a group may be only a fragment of its pathway.

- L-Glutamate5-semialdehyde -> H2O + H+ + 1-Pyrroline-5-carboxylate in the cytosol. L-glutamate 5-semialdehyde dehydratase (spontaneous), no gene assigned. KEGG R03314.
- NADP + L-Proline <-> NADPH + 2 H+ + 1-Pyrroline-5-carboxylate in the cytosol. L-Proline:NADP+ 5-oxidoreductase (EC 1.5.1.2), encoded by proC. KEGG R01251.
- NAD + L-Proline <-> NADH + 2 H+ + 1-Pyrroline-5-carboxylate in the cytosol. L-Proline:NAD+ 5-oxidoreductase (EC 1.5.1.2), encoded by proC. KEGG R01248.
- 2-Oxoglutarate + N-Acetylornithine <-> L-Glutamate + 2-Acetamido-5-oxopentanoate in the cytosol. N2-Acetyl-L-ornithine:2-oxoglutarate aminotransferase (EC 2.6.1.11), encoded by lysJ. KEGG R02283.
- L-Glutamate + N-Acetylornithine -> Ornithine + N-Acetyl-L-glutamate in the cytosol. N2-Acetyl-L-ornithine:L-glutamate N-acetyltransferase (EC 2.3.1.35), no gene assigned. KEGG R02282.
- Ornithine -> NH3 + L-Proline in the cytosol. L-ornithine ammonia-lyase (cyclizing; L-proline-forming) (EC 4.3.1.12), encoded by AHOS_RS06510 and AHOS_RS05475. KEGG R00671.
- H2O + N-Acetylornithine <-> Acetate + Ornithine in the cytosol. N2-Acetyl-L-ornithine amidohydrolase (EC 3.5.1.14, 3.5.1.16), encoded by AHOS_RS01000 and AHOS_RS00840. KEGG R00669.
- Ornithine + Carbamoylphosphate -> Phosphate + H+ + Citrulline in the cytosol. Carbamoyl-phosphate:L-ornithine carbamoyltransferase (EC 2.1.3.3), encoded by argF. KEGG R01398.
- Ornithine + H+ -> CO2 + Putrescine in the cytosol. L-ornithine carboxy-lyase (putrescine-forming) (EC 4.1.1.17), no gene assigned. KEGG R00670.
- ATP + N-Acetyl-L-glutamate <-> ADP + n-acetylglutamyl-phosphate in the cytosol. ATP:N-acetyl-L-glutamate 5-phosphotransferase (EC 2.7.2.8), encoded by AHOS_RS04575. KEGG R02649.
- NADPH + H+ + n-acetylglutamyl-phosphate -> NADP + Phosphate + 2-Acetamido-5-oxopentanoate in the cytosol. N-acetyl-L-glutamate-5-semialdehyde:NADP+ 5-oxidoreductase (phosphrylating) (EC 1.2.1.38), encoded by argC. KEGG R03443.
- H2O + Agmatine -> Urea + Putrescine in the cytosol. Agmatine amidinohydrolase (EC 3.5.3.11), encoded by speB. KEGG R01157.
- H2O + NADP + 4-Aminobutanal -> NADPH + 2 H+ + GABA in the cytosol. 4-Aminobutyraldehyde:NAD+ oxidoreductase (EC 1.2.1.3), encoded by AHOS_RS01420. KEGG R01986.
- H2O + NAD + 4-Aminobutanal -> NADH + 2 H+ + GABA in the cytosol. 4-aminobutanal:NAD+ 1-oxidoreductase (EC 1.2.1.-, 1.2.1.19, 1.2.1.3), encoded by AHOS_RS01420. KEGG R02549.